A KEGG organism pathway
Organism: Ixodes scapularis (black-legged tick) (Eukaryotes > Animals > other Arthropods > Chelicerates)
The steps and any description are KEGG's general ones. This genome's genes are matched to them by orthology.

[Reactions]
UDP-glucose => Amylose. UDP-glucose + Amylose <=> UDP + Amylose (R00292, EC 2.4.1.11). Catalysed by glycogen synthase: GlyS (8052116).
Starch => D-Glucose 1-phosphate. Starch + Orthophosphate <=> Amylose + D-Glucose 1-phosphate (R02111, EC 2.4.1.1). Catalysed by glycogen phosphorylase: 8025110.
D-Glucose => D-Glucose 6-phosphate. ATP + D-Glucose <=> ADP + D-Glucose 6-phosphate (R00299, EC 2.7.1.1). Catalysed by hexokinase: Hex-A (115316021), 115319083, 121836698.
D-Glucose 6-phosphate => D-Glucose. D-Glucose 6-phosphate + H2O <=> D-Glucose + Orthophosphate (R00303, EC 3.1.3.9). Catalysed by glucose-6-phosphatase: 8027110.
D-Glucose 6-phosphate <=> D-Fructose 6-phosphate (R00771, EC 5.3.1.9). Catalysed by glucose-6-phosphate isomerase: Pgi (8043059).
D-Fructose => D-Fructose 6-phosphate. ATP + D-Fructose <=> ADP + D-Fructose 6-phosphate (R00760, EC 2.7.1.1). Catalysed by hexokinase: Hex-A, 115319083, 121836698.

This pathway is Starch and sucrose metabolism - Ixodes scapularis (black-legged tick).
KEGG pathway isc00500
Class: Metabolism > Carbohydrate metabolism
